FGFR1 ligand binding and activation

Organism: Canis familiaris
Source: Reactome R-CFA-190242; GO: fibroblast growth factor receptor signaling pathway (GO:0008543)

Inferred computationally, by protein orthology, from the curated human pathway; names of forms and residue numbers follow that pathway's proteins.

Parent pathway: Signaling by FGFR1
Contains the pathways:
- FGFR1c and Klotho ligand binding and activation
- FGFR1b ligand binding and activation
- FGFR1c ligand binding and activation

References, PMID: 16045455, 12141425, 12791257, 16597617

Participating genes (sub-pathways included) (18): A0A8I3NHF3, ANOS1, FGF1, FGF10, FGF17, FGF20, FGF22, FGF23, FGF3, FGF4, FGF5, FGF6, FGF8, FGF9, FGFR1, KL, PTGER1, TGFBR3